Organism: Sphingomonas suaedae. Proteins placed by automatic annotation (unreviewed entries).

Sub-pathway: sulfite from sulfate
Step 1 of 3: sulfate adenylyltransferase (EC 2.7.7.4). Genes: cysD (FPZ54_16680, A0A518RJ41)
  sulfate + ATP + H(+) = adenosine 5'-phosphosulfate + diphosphate [RHEA:18133]
Step 1 of 3: sulfate adenylyltransferase (EC 2.7.7.4); adenylyl-sulfate kinase (EC 2.7.1.25). Genes: cysN (FPZ54_16685, A0A518RJ38)
  sulfate + ATP + H(+) = adenosine 5'-phosphosulfate + diphosphate [RHEA:18133]
  adenosine 5'-phosphosulfate + ATP = 3'-phosphoadenylyl sulfate + ADP + H(+) [RHEA:24152]

Pathway: hydrogen sulfide biosynthesis (sulfur metabolism) in Sphingomonas suaedae.
